# MCAM
Organism: Pan troglodytes

Ligands in cell-cell communication lists:
1. ANGPTL2: listed by ConnectomeDB2025; inferred from the human pair; PMID 33747748
2. LGALS3: listed by ConnectomeDB2025; inferred from the human pair; PMID 28364041
3. MCAM: listed by ConnectomeDB2025; inferred from the human pair; PMID 17982057
4. NTN1: listed by ConnectomeDB2025; inferred from the human pair; PMID 25656845
5. S100A8: listed by ConnectomeDB2025; inferred from the human pair; PMID 27151304
6. S100A9: listed by ConnectomeDB2025; inferred from the human pair; PMID 27151304
7. WNT5A: listed by ConnectomeDB2025; inferred from the human pair; PMID 24335906